Limonene and pinene degradation in Acinetobacter sp. (strain ADP1)
Subsystem of Path2Models BMID000000140771, a genome-scale metabolic model of Acinetobacter sp. (strain ADP1). It holds 7 reactions and 18 genes.
The model assigns no subsystems; reactions are grouped by the KEGG pathway of their KEGG reaction, so a group may be only a fragment of its pathway. Arrows are two-way because the pipeline did not curate directions.

- H2O + alpha-pinene oxide + NAD(+) <-> H(+) + NADH(2-) + dioxygen + alpha-pinene in the intracellular. alpha-Pinene monooxygenase (EC 1.14.13.-), encoded by ACIAD_RS07320 or ACIAD_RS07990. KEGG R06406.
- H2O + perillyl aldehyde + NAD(+) <-> 2 H(+) + NADH(2-) + perillate in the intracellular. Aldehyde:NAD+ oxidoreductase (EC 1.2.1.3), encoded by ACIAD_RS07230 or exaC or tgnC. KEGG R06366.
- H2O + (2Z)-5-isopropyl-2-methylhexa-2,5-dienal + NAD(+) <-> H(+) + H(+) + NADH(2-) + cis-2-Methyl-5-isopropylhexa-2,5-dienoic acid in the intracellular. cis-2-Methyl-5-isopropylhexa-2,5-dienal dehydrogenase (EC 1.2.1.-), encoded by ACIAD_RS04595 or ACIAD_RS16455. KEGG R06407.
- 3-Hydroxy-2,6-dimethyl-5-methylene-heptanoyl-CoA <-> trans-2-Methyl-5-isopropylhexa-2,5-dienoyl-CoA + H2O in the intracellular. trans-2-Methyl-5-isopropylhexa-2,5-dienoyl-CoA hydro-lyase (EC 4.2.1.17), encoded by fadB or ACIAD_RS07380 or ACIAD_RS13500. KEGG R06412.
- 3-Hydroxy-2,6-dimethyl-5-methylene-heptanoyl-CoA <-> cis-2-Methyl-5-isopropylhexa-2,5-dienoyl-CoA + H2O in the intracellular. cis-2-Methyl-5-isopropylhexa-2,5-dienoyl-CoA hydro-lyase (EC 4.2.1.17), encoded by fadB or ACIAD_RS07380 or ACIAD_RS13500. KEGG R06411.
- CoA + 2,6-Dimethyl-5-methylene-3-oxo-heptanoyl-CoA <-> propionyl-CoA(4-) + 3-Isopropylbut-3-enoyl-CoA in the intracellular. 2,6-Dimethyl-5-methylene-3-oxo-heptanoyl-CoA C-acetyltransferase (EC 2.3.1.-), encoded by ACIAD_RS00440 or ACIAD_RS06885 or ACIAD_RS07670 or ACIAD_RS09430 or ACIAD_RS13525. KEGG R06414.
- H2O + 3-Isopropylbut-3-enoyl-CoA <-> 2 H(+) + CoA + 3-Isopropylbut-3-enoic acid in the intracellular. 3-Isopropylbut-3-enoyl-CoA thioesterase (EC 3.1.2.-), encoded by ACIAD_RS01595 or ACIAD_RS04715 or ACIAD_RS15335. KEGG R06415.